MapMan bin: RNA biosynthesis > RNA polymerase II-dependent transcription > RNA polymerase-II assembly and nuclear import > assembly factor (RPAP3)
Species: Oryza sativa ssp. japonica
Database: MapMan bin assignment (PLAZA 5.0)
Identifier: 15.3.1.1
Parent bin: RNA biosynthesis > RNA polymerase II-dependent transcription > RNA polymerase-II assembly and nuclear import

Genes assigned to this bin (1):
- LOC4337703 (uncharacterized LOC4337703)
